Protein lipoylation via endogenous pathway in Neisseria chenwenguii

Class: Protein modification. Proteins placed by automatic annotation (unreviewed entries).

Sub-pathway: protein N(6)-(lipoyl)lysine from octanoyl-[acyl-carrier-protein]
Step 1 of 2: lipoyl(octanoyl) transferase (EC 2.3.1.181). Genes: lipB (BG910_00560, A0A220RZ42)
  octanoyl-[ACP] + L-lysyl-[protein] = N(6)-octanoyl-L-lysyl-[protein] + holo-[ACP] + H(+) [RHEA:17665]
Step 2 of 2: lipoyl synthase (EC 2.8.1.8). Genes: lipA (BG910_00565, A0A220RZ64)
  [[Fe-S] cluster scaffold protein carrying a second [4Fe-4S](2+) cluster] + N(6)-octanoyl-L-lysyl-[protein] + 2 oxidized [2Fe-2S]-[ferredoxin] + 2 S-adenosyl-L-methionine + 4 H(+) = [[Fe-S] cluster scaffold protein] + N(6)-[(R)-dihydrolipoyl]-L-lysyl-[protein] + 4 Fe(3+) + 2 hydrogen sulfide + 2 5'-deoxyadenosine + 2 L-methionine + 2 reduced [2Fe-2S]-[ferredoxin] [RHEA:16585]
